MQL6-NADH-OXIDO in Minicystis rosea
Subsystem of Minicystis-rosea (paromita98/RECONSTRUCTION-OF-GENOME-SCALE-METABOLIC-MODEL), a genome-scale metabolic model of Minicystis rosea. It holds 10 reactions.

1. quinone reductase (rxn05747_c0), EC 1.6.5.2
   H+ + NADH + Menaquinone 7 => NAD + mql7  (cytosol)

2. NADH:quinone oxidoreductase (rxn07251_c0), EC 1.6.5.2
   H+ + NADH + Chinone => NAD + Quinol  (cytosol)

3. quinone reductase (rxn08976_c0), EC 1.6.5.2
   H+ + NADH + 2-Demethylmenaquinone 8 => NAD + 2-Demethylmenaquinol 8  (cytosol)

4. quinone reductase (rxn08977_c0), EC 1.6.5.2
   H+ + NADPH + Ubiquinone-8 => NADP + Ubiquinol-8  (cytosol)

5. quinone reductase (rxn08979_c0), EC 1.6.5.2
   H+ + NADPH + 2-Demethylmenaquinone 8 => NADP + 2-Demethylmenaquinol 8  (cytosol)

6. quinone reductase (rxn10995_c0), EC 1.6.5.2
   H+ + NADPH + Menaquinone6 => NADP + Menaquinol6  (cytosol)

7. quinone reductase (rxn36796_c0), EC 1.6.5.2
   H+ + NADPH + 2-demethylmenaquinone-6 => NADP + 2-[(2E,6E,10E,14E,18E)-3,7,11,15,19,23-hexamethyltetracosa-2,6,10,14,18,22-hexaen-1-yl]naphthalene-1,4-diol  (cytosol)

8. quinone reductase (rxn36797_c0), EC 1.6.5.2
   H+ + NADH + 2-demethylmenaquinone-6 => NAD + 2-[(2E,6E,10E,14E,18E)-3,7,11,15,19,23-hexamethyltetracosa-2,6,10,14,18,22-hexaen-1-yl]naphthalene-1,4-diol  (cytosol)

9. quinone reductase (rxn36810_c0), EC 1.6.5.2
   H+ + NADH + Menaquinone6 => NAD + Menaquinol6  (cytosol)

10. quinone reductase (rxn36919_c0), EC 1.6.5.2
   H+ + NADH + Ubiquinone-8 => NAD + Ubiquinol-8  (cytosol)